LPS O-antigen biosynthesis in Pseudomonas jinjuensis

Class: Bacterial outer membrane biogenesis. Proteins placed by automatic annotation (unreviewed entries).

Member: dTDP-4-dehydrorhamnose reductase (EC 1.1.1.133). Genes: SAMN05216193_11273 (A0A1H0K786), SAMN05216193_117117 (A0A1H0N837)
  dTDP-beta-L-rhamnose + NADP(+) = dTDP-4-dehydro-beta-L-rhamnose + NADPH + H(+) [RHEA:21796]
